Gut microbiome atlas model msp_0297: Peptidoglycan biosynthesis
Organism: Anaerotruncus sp. AT3 (metagenomic species pangenome msp_0297)
11 reactions.
The model file names no subsystems; reactions are grouped by the subsystem or pathway that their identifiers have in BiGG, VMH, KEGG or MetaCyc, so a group may be only a fragment of its pathway.

1. UDP-N-acetylmuramoyl-L-alanyl-D-glutamyl-L-lysine:alanyl-D-alanine (rxn03140), EC 6.3.2.10
   ATP + Ala-Ala + UDP-N-acetylmuramoyl-L-alanyl-D-glutamyl-L-lysine -> ADP + Phosphate + H+ + UDP-N-acetylmuramoyl-L-alanyl-D-glutamyl-L-lysyl-D-alanyl-D-alanine  (cytosol)

2. UDP-N-acetylmuramoyl-L-alanyl-D-glutamyl-L-lysine:alanyl-D-alanine (rxn03141), EC 6.3.2.10
   ATP + Ala-Ala + UDP-N-acetylmuramoyl-L-alanyl-gamma-D-glutamyl-L-lysine -> ADP + Phosphate + H+ + UDPMurAc(oyl-L-Ala-D-gamma-Glu-L-Lys-D-Ala-D-Ala)  (cytosol)

3. UDPMurAc(oyl-L-Ala-D-gamma-Glu-L-Lys-D-Ala-D-Ala):undecaprenyl- (rxn03903), EC 2.7.8.13
   Undecaprenylphosphate + UDPMurAc(oyl-L-Ala-D-gamma-Glu-L-Lys-D-Ala-D-Ala) <-> UMP + MurAc(oyl-L-Ala-D-gamma-Glu-L-Lys-D-Ala-D-Ala)-diphospho- undecaprenol  (cytosol)

4. UDPMurAc(oyl-L-Ala-D-gamma-Glu-L-Lys-D-Ala-D-Ala):undecaprenyl- (rxn03904), EC 2.7.8.13
   Undecaprenylphosphate + UDP-N-acetylmuramoyl-L-alanyl-D-glutamyl-6-carboxy-L-lysyl-D-alanyl- D-alanine <-> UMP + Undecaprenyl-diphospho-N-acetylmuramoyl-L-alanyl-D-glutamyl-meso-2-6-diaminopimeloyl-D-alanyl-D-alanine  (cytosol)

5. UDP-N-acetylglucosamine-N-acetylmuramyl-(pentapeptide)pyrophosphoryl-undecaprenol N-acetylglucosamine transferase (rxn03408), EC 2.4.1.227
   UDP-N-acetylglucosamine + Undecaprenyl-diphospho-N-acetylmuramoyl-L-alanyl-D-glutamyl-meso-2-6-diaminopimeloyl-D-alanyl-D-alanine <-> UDP + Undecaprenyl-diphospho-N-acetylmuramoyl--N-acetylglucosamine-L-ala-D-glu-meso-2-6-diaminopimeloyl-D-ala-D-ala  (cytosol)

6. UDP-N-acetylglucosamine-N-acetylmuramyl-(pentapeptide)pyrophosphoryl-undecaprenol N-acetylglucosamine transferase (rxn03933), EC 2.4.1.227
   UDP-N-acetylglucosamine + MurAc(oyl-L-Ala-D-gamma-Glu-L-Lys-D-Ala-D-Ala)-diphospho- undecaprenol <-> UDP + Undecaprenyl-diphospho-N-acetylmuramoyl-(N-acetylglucosamine)-L-alanyl-gamma-D-glutamyl-L-lysyl-D-alanyl-D-alanine  (cytosol)

7. Undecaprenyl-diphospho-N-acetylmuramoyl-(N-acetylglucosamine)- (rxn03407), EC 6.3.1.2
   ATP + NH3 + Undecaprenyl-diphospho-N-acetylmuramoyl-(N-acetylglucosamine)-L-alanyl-gamma-D-glutamyl-L-lysyl-D-alanyl-D-alanine -> ADP + Phosphate + H+ + Undecaprenyl-diphospho-N-acetylmuramoyl-(N-acetylglucosamine)-L-alanyl-D-isoglutaminyl-L-lysyl-D-alanyl-D-alanine  (cytosol)

8. glycyl-tRNA:undecaprenyl-diphospho-N-acetylmuramoyl-(N-acetylglucosamine)-L-alanyl-D-isoglutaminyl-L-lysyl-D-alanyl-D-alanine N6-glycyltransferase (rxn14297), EC 2.3.2.-
   Undecaprenyl-diphospho-N-acetylmuramoyl-(N-acetylglucosamine)-L-alanyl-D-isoglutaminyl-L-lysyl-D-alanyl-D-alanine + Glycyl-tRNA(Gly) <-> tRNA(Gly) + Und-PP-MurNAc-(GlcNAc)-L-Ala-D-isoglutaminyl-L-Lys-(Gly)-D-Ala-D-Ala  (cytosol)

9. L-alanyl-tRNA:undecaprenyl-diphospho-N-acetylmuramoyl-(N-acetylglucosamine)-L-alanyl-gamma-D-glutamyl-L-lysyl-D-alanyl-D-alanine N6-alanyltransferase (rxn13996), EC 2.3.2.10
   Undecaprenyl-diphospho-N-acetylmuramoyl-(N-acetylglucosamine)-L-alanyl-gamma-D-glutamyl-L-lysyl-D-alanyl-D-alanine + L-Alanyl-tRNA <-> tRNA(Ala) + Undecaprenyl-diphospho-N-acetylmuramoyl-(N-acetylglucosamine)-L-alanyl-gamma-D-glutamyl-L-lysyl-(L-alanyl)-D-alanyl-D-alanine  (cytosol)

10. ATP:undecaprenol phosphotransferase (rxn03900), EC 2.7.1.66
   ATP + Undecaprenol -> ADP + Undecaprenylphosphate  (cytosol)

11. Undecaprenyl-diphosphate phosphohydrolase (rxn03901), EC 3.6.1.27
   H2O + Bactoprenyl diphosphate -> Phosphate + H+ + Undecaprenylphosphate  (cytosol)